Lipid IV(A) biosynthesis in Rhizobium etli CFN 42

Class: Glycolipid biosynthesis. Proteins placed by automatic annotation (unreviewed entries).

Sub-pathway: lipid IV(A) from (3R)-3-hydroxytetradecanoyl-[acyl-carrier-protein] and UDP-N-acetyl-alpha-D-glucosamine
Step 2 of 6: UDP-3-O-acyl-N-acetylglucosamine deacetylase (EC 3.5.1.108). Genes: lpxC (RHE_CH02839, Q2K6C9)
  a UDP-3-O-[(3R)-3-hydroxyacyl]-N-acetyl-alpha-D-glucosamine + H2O = a UDP-3-O-[(3R)-3-hydroxyacyl]-alpha-D-glucosamine + acetate [RHEA:67816]
